1-deoxy-D-xylulose 5-phosphate biosynthesis in Amedibacterium intestinale

Class: Metabolic intermediate biosynthesis. Proteins placed by automatic annotation (unreviewed entries).

Sub-pathway: 1-deoxy-D-xylulose 5-phosphate from D-glyceraldehyde 3-phosphate and pyruvate
Step 1 of 1: 1-deoxy-D-xylulose-5-phosphate synthase (EC 2.2.1.7). Genes: dxs (Aargi30884_05310, A0A6N4TFD6)
  D-glyceraldehyde 3-phosphate + pyruvate + H(+) = 1-deoxy-D-xylulose 5-phosphate + CO2 [RHEA:12605]

Not placed at a step:
Other members. Genes: Aargi30884_20780 (A0A6N4TL80)
